Monobactam biosynthesis - Actinomyces radicidentis
KEGG pathway ard00261
Organism: Actinomyces radicidentis (Prokaryotes > Bacteria > Actinomycetota > Actinomyces)
The steps and any description are KEGG's general ones. This genome's genes are matched to them by orthology.
Class: Metabolism > Biosynthesis of other secondary metabolites

Reactions:
* L-Aspartate => 4-Phospho-L-aspartate. ATP + L-Aspartate <=> ADP + 4-Phospho-L-aspartate (R00480, EC 2.7.2.4). Catalysed by aspartate kinase: AXF14_05340.
* Sulfate => Adenylyl sulfate. ATP + Sulfate <=> Diphosphate + Adenylyl sulfate (R00529, EC 2.7.7.4). Catalysed by sulfate adenylyltransferase subunit 1: AXF14_08525; sulfate adenylyltransferase subunit 2: AXF14_08530.
* Pyruvate + L-Aspartate 4-semialdehyde => (2S,4S)-4-Hydroxy-2,3,4,5-tetrahydrodipicolinate. L-Aspartate 4-semialdehyde + Pyruvate <=> (2S,4S)-4-Hydroxy-2,3,4,5-tetrahydrodipicolinate + H2O (R10147, EC 4.3.3.7). Catalysed by 4-hydroxy-tetrahydrodipicolinate synthase: AXF14_00155, AXF14_08950.
* (2S,4S)-4-Hydroxy-2,3,4,5-tetrahydrodipicolinate => 2,3,4,5-Tetrahydrodipicolinate. 2,3,4,5-Tetrahydrodipicolinate + NAD+ + H2O <=> (2S,4S)-4-Hydroxy-2,3,4,5-tetrahydrodipicolinate + NADH + H+ (R04198, EC 1.17.1.8). Catalysed by 4-hydroxy-tetrahydrodipicolinate reductase: AXF14_08940.
* (2S,4S)-4-Hydroxy-2,3,4,5-tetrahydrodipicolinate => 2,3,4,5-Tetrahydrodipicolinate. 2,3,4,5-Tetrahydrodipicolinate + NADP+ + H2O <=> (2S,4S)-4-Hydroxy-2,3,4,5-tetrahydrodipicolinate + NADPH + H+ (R04199, EC 1.17.1.8). Catalysed by 4-hydroxy-tetrahydrodipicolinate reductase: AXF14_08940.

Other genes on the map:
* AXF14_05345: aspartate-semialdehyde dehydrogenase [K00133; EC 1.2.1.11]
